Glycerol fermentation in Candolleomyces aberdarensis

Class: Polyol metabolism. Proteins placed by automatic annotation (unreviewed entries).

Sub-pathway: glycerone phosphate from glycerol (oxidative route)
Step 2 of 2: glycerone kinase (EC 2.7.1.29); triokinase (EC 2.7.1.28). Genes: EST38_g4183 (A0A4Q2DNP0)
  dihydroxyacetone + ATP = dihydroxyacetone phosphate + ADP + H(+) [RHEA:15773]
  D-glyceraldehyde + ATP = D-glyceraldehyde 3-phosphate + ADP + H(+) [RHEA:13941]
